Organism: Lentzea guizhouensis. Proteins placed by automatic annotation (unreviewed entries).

Sub-pathway: L-seryl-tRNA(Sec) from L-serine and tRNA(Sec)
Step 1 of 1: serine--tRNA ligase (EC 6.1.1.11). Genes: serS (BBK82_13835, A0A1B2HGY5)
  tRNA(Sec) + L-serine + ATP = L-seryl-tRNA(Sec) + AMP + diphosphate + H(+) [RHEA:42580]
  tRNA(Ser) + L-serine + ATP = L-seryl-tRNA(Ser) + AMP + diphosphate + H(+) [RHEA:12292]

Pathway: selenocysteinyl-tRNA(Sec) biosynthesis (aminoacyl-trna biosynthesis) in Lentzea guizhouensis.
